Glycosaminoglycan biosynthesis - keratan sulfate - Antrostomus carolinensis (chuck-will's-widow)
KEGG pathway acar00533
Organism: Antrostomus carolinensis (chuck-will's-widow) (Eukaryotes > Animals > Birds > other Neoaves)
Projected from a reference pathway through KEGG orthologs, so not all of it need apply to this organism.
Only part of this genome's gene assignments is listed here.
Class: Metabolism > Glycan biosynthesis and metabolism

Genes
* FUT8 (104532427): glycoprotein 6-alpha-L-fucosyltransferase [K00717; EC 2.4.1.68]
* B3GNT2 (104521240): N-acetyllactosaminide beta-1,3-N-acetylglucosaminyltransferase [K00741; EC 2.4.1.149]
* ST3GAL1 (104526830): beta-galactoside alpha-2,3-sialyltransferase (sialyltransferase 4A) [K00780; EC 2.4.3.2, 2.4.3.4]
* ST3GAL3 (104529642): N-acetyllactosaminide alpha-2,3-sialyltransferase (sialyltransferase 6) [K00781; EC 2.4.3.6]
* CHST1 (104521250): keratan sulfate 6-sulfotransferase 1 [K01022; EC 2.8.2.21]
* CHST4 (104527118): carbohydrate 6-sulfotransferase 4 [K04746; EC 2.8.2.-]
* B4GALT2 (104530065): beta-1,4-galactosyltransferase 2 [K07967; EC 2.4.1.22, 2.4.1.90, 2.4.1.38, 2.4.1.-]
* B4GALT3 (104526751): beta-1,4-galactosyltransferase 3 [K07968; EC 2.4.1.90, 2.4.1.38, 2.4.1.-]
* B4GALT4 (104528881): beta-1,4-galactosyltransferase 4 [K07969; EC 2.4.1.90, 2.4.1.275, 2.4.1.-]
* B3GNT7 (104529761): beta-1,3-N-acetylglucosaminyltransferase 7 [K09664; EC 2.4.1.-]
* 104528910: carbohydrate 6-sulfotransferase 6 [K09671; EC 2.8.2.-]
